Organism: Kordia antarctica. Proteins placed by automatic annotation (unreviewed entries).

Sub-pathway: N(2)-acetyl-L-ornithine from L-glutamate
Step 2 of 4: acetylglutamate kinase (EC 2.7.2.8). Genes: argB (IMCC3317_38370, A0A7L4ZRE2)
  N-acetyl-L-glutamate + ATP = N-acetyl-L-glutamyl 5-phosphate + ADP [RHEA:14629]
Step 3 of 4: N-acetyl-gamma-glutamyl-phosphate reductase (EC 1.2.1.38). Genes: argC (IMCC3317_38400, A0A7L4ZPP6)
  N-acetyl-L-glutamate 5-semialdehyde + phosphate + NADP(+) = N-acetyl-L-glutamyl 5-phosphate + NADPH + H(+) [RHEA:21588]

Sub-pathway: carbamoyl phosphate from bicarbonate
Step 1 of 1: carbamoyl-phosphate synthase (glutamine-hydrolyzing) (EC 6.3.5.5). Genes: carA (IMCC3317_18530, A0A7L4ZIX8)
  hydrogencarbonate + L-glutamine + 2 ATP + H2O = carbamoyl phosphate + L-glutamate + 2 ADP + phosphate + 2 H(+) [RHEA:18633]
  L-glutamine + H2O = L-glutamate + NH4(+) [RHEA:15889]

Sub-pathway: L-arginine from L-ornithine and carbamoyl phosphate
Step 3 of 3: argininosuccinate lyase (EC 4.3.2.1). Genes: argH_1 (IMCC3317_07850, A0A7L4ZG23), argH_2 (IMCC3317_38350, A0A7L4ZP60)
  2-(N(omega)-L-arginino)succinate = fumarate + L-arginine [RHEA:24020]

Not placed at a step:
Member: N-succinylornithine carbamoyltransferase (EC 2.1.3.11). Genes: argF' (IMCC3317_38380, A0A7L4ZPB1)
  N(2)-succinyl-L-ornithine + carbamoyl phosphate = N(2)-succinyl-L-citrulline + phosphate + H(+) [RHEA:25884]
Other members. Genes: argG (IMCC3317_38410, A0A7L4ZNY1)

Pathway: L-arginine biosynthesis (amino-acid biosynthesis) in Kordia antarctica.
